Polypeptide chain elongation in Helcococcus kunzii ATCC 51366

Class: Protein biosynthesis. Proteins placed by automatic annotation (unreviewed entries).

Other members. Genes: efp (HMPREF9709_00786, H3NN75)
